Organism: Amaricoccus macauensis. Proteins placed by automatic annotation (unreviewed entries).

Other members. Genes: HNP73_001995 (A0A840SGF7), HNP73_003400 (A0A840SW18), HNP73_004057 (A0A840SWA8)

Pathway: osmoregulated periplasmic glucan (OPG) biosynthesis (glycan metabolism) in Amaricoccus macauensis.
